A KEGG organism pathway
Organism: Ottowia oryzae (Prokaryotes > Bacteria > Betaproteobacteria > Ottowia)
Projected from a reference pathway through KEGG orthologs, so not all of it need apply to this organism.

Reaction sequence 1:
1. L-Glutamate => gamma-L-Glutamyl-L-cysteine. ATP + L-Glutamate + L-Cysteine <=> ADP + Orthophosphate + gamma-L-Glutamyl-L-cysteine (R00894, EC 6.3.2.2). Catalysed by glutamate---cysteine ligase: gshA (C6570_04780), gshA (C6570_10210), C6570_10230; glutamate---cysteine ligase / carboxylate-amine ligase: C6570_01730.
2. gamma-L-Glutamyl-L-cysteine => Glutathione. ATP + gamma-L-Glutamyl-L-cysteine + Glycine <=> ADP + Orthophosphate + Glutathione (R00497, EC 6.3.2.3). Catalysed by glutathione synthase: C6570_05105.

Further reactions:
5-Oxoproline => L-Glutamate. ATP + 5-Oxoproline + 2 H2O <=> ADP + Orthophosphate + L-Glutamate (R00251, EC 3.5.2.9). Catalysed by 5-oxoprolinase (ATP-hydrolysing): C6570_07860.
NADPH + Glutathione disulfide => NADP+ + Glutathione. 2 Glutathione + NADP+ <=> Glutathione disulfide + NADPH + H+ (R00115, EC 1.8.1.7). Catalysed by glutathione reductase (NADPH): C6570_10810.
Glutathione => Glutathione disulfide. Hydrogen peroxide + 2 Glutathione <=> Glutathione disulfide + 2 H2O (R00274, EC 1.11.1.9). Catalysed by glutathione peroxidase: C6570_01110.
Glutathione => Cys-Gly + L-Glutamate. Glutathione + H2O <=> Cys-Gly + L-Glutamate (R00494, EC 3.4.19.13). Catalysed by gamma-glutamyltranspeptidase / glutathione hydrolase: C6570_06050, C6570_13055, C6570_13900.
Cys-Gly => Glycine + L-Cysteine. Cys-Gly + H2O <=> L-Cysteine + Glycine (R00899, EC 3.4.11.1, 3.4.11.2). Catalysed by leucyl aminopeptidase: C6570_11280; aminopeptidase N: C6570_09185.
Glutathione + L-Amino acid => (5-L-Glutamyl)-L-amino acid + Cys-Gly. Glutathione + L-Amino acid <=> Cys-Gly + (5-L-Glutamyl)-L-amino acid (R01262, EC 2.3.2.2). Catalysed by gamma-glutamyltranspeptidase / glutathione hydrolase: C6570_06050, C6570_13055, C6570_13900.
RX + Glutathione => R-S-Glutathione. RX + Glutathione <=> Halide + R-S-Glutathione (R03522, EC 2.5.1.18). Catalysed by glutathione S-transferase: C6570_02740, C6570_03085, C6570_03640, C6570_05240, C6570_05530, C6570_06585, C6570_10640, C6570_15870.
R-S-Glutathione => R-S-Cysteinylglycine + L-Glutamate. R-S-Glutathione + H2O <=> R-S-Cysteinylglycine + L-Glutamate (R03916, EC 2.3.2.2). Catalysed by gamma-glutamyltranspeptidase / glutathione hydrolase: C6570_06050, C6570_13055, C6570_13900.
R-S-Cysteinylglycine => S-Substituted L-cysteine + Glycine. R-S-Cysteinylglycine + H2O <=> S-Substituted L-cysteine + Glycine (R04951, EC 3.4.11.1, 3.4.11.2). Catalysed by leucyl aminopeptidase: C6570_11280; aminopeptidase N: C6570_09185.
Glutathione <=> Cys-Gly + 5-Oxoproline (R11861, EC 4.3.2.7). Catalysed by glutathione-specific gamma-glutamylcyclotransferase: C6570_16020.
Glutathione => Glutathione disulfide. 2 Glutathione + ROOH <=> Glutathione disulfide + H2O + ROH (R12578, EC 1.11.1.27). Catalysed by glutaredoxin/glutathione-dependent peroxiredoxin: C6570_02440.
NADP+ => NADPH. Isocitrate + NADP+ <=> 2-Oxoglutarate + CO2 + NADPH + H+ (R00267, EC 1.1.1.42). Catalysed by isocitrate dehydrogenase: C6570_16105, C6570_16135.
Putrescine => Spermidine. S-Adenosylmethioninamine + Putrescine <=> 5'-Methylthioadenosine + Spermidine (R01920, EC 2.5.1.16). Catalysed by spermidine synthase: C6570_03565.
Cadaverine => Aminopropylcadaverine. S-Adenosylmethioninamine + Cadaverine <=> 5'-Methylthioadenosine + Aminopropylcadaverine (R08359, EC 2.5.1.16). Catalysed by spermidine synthase: C6570_03565.

This pathway is Glutathione metabolism - Ottowia oryzae.
KEGG pathway otk00480
Class: Metabolism > Metabolism of other amino acids

Modules complete in this genome:
Glutathione biosynthesis, glutamate => glutathione (M00118)
